Organism: Brachypodium distachyon
Source: BrachyCyc Gramene table (computationally predicted pathway/genome database)

Reactions in order:
1. an [HPr protein]-Nπ-phospho-L-histidine [in] + sucrose [out] => an [HPr]-L-histidine [in] + sucrose 6G-phosphate [in] (EC 2.7.1.211)
   no enzyme is linked to this step in the database
2. sucrose 6G-phosphate + H2O => β-D-glucose 6-phosphate + β-D-fructofuranose (EC 3.2.1)
   enzyme: hydrolase activity, hydrolyzing O-glycosyl compounds, encoded by BRADI5G09420, BRADI2G61830, BRADI5G25270, BRADI3G44990, BRADI1G09500, BRADI3G00910, BRADI5G16900, BRADI3G46600, BRADI4G07847, BRADI5G09430
   enzyme: amylo-alpha-1,6-glucosidase activity, encoded by BRADI5G09200, BRADI2G12427, BRADI3G44770
   enzyme: catalytic activity, encoded by BRADI5G10357, BRADI1G64150, BRADI3G45530, BRADI4G24470
   enzyme: hydrolase activity, acting on glycosyl bonds, encoded by BRADI1G52210
3. β-D-fructofuranose + ATP => H+ + β-D-fructofuranose 6-phosphate + ADP (EC 2.7.1.4)
   enzyme: hexokinase activity, encoded by BRADI2G19400, BRADI2G60450, BRADI2G27150, BRADI5G01836, BRADI2G48547, BRADI2G18877, BRADI2G49460
   enzyme: unnamed (annotated "D-ribose metabolic process"), encoded by BRADI3G13600, BRADI2G55077, BRADI2G57500, BRADI1G74150, BRADI1G45030, BRADI1G15010
   enzyme: phosphotransferase activity, alcohol group as acceptor, encoded by BRADI4G43820

Genes (32): BRADI5G09420, BRADI2G61830, BRADI5G09200, BRADI5G10357, BRADI2G12427, BRADI3G44770, BRADI5G25270, BRADI1G64150, BRADI1G52210, BRADI3G44990, BRADI1G09500, BRADI3G00910, BRADI5G16900, BRADI3G46600, BRADI4G07847, BRADI5G09430, BRADI3G45530, BRADI4G24470, BRADI2G19400, BRADI3G13600, BRADI2G60450, BRADI2G55077, BRADI4G43820, BRADI2G27150, BRADI2G57500, BRADI5G01836, BRADI1G74150, BRADI1G45030, BRADI2G48547, BRADI1G15010, BRADI2G18877, BRADI2G49460

The pathway described above is: sucrose degradation I

Identifier: SUCUTIL-PWY
Pathway class: Sucrose Degradation
Evidence in the reference record: computational
